Pentose phosphate pathway in Streptococcus merionis

Class: Carbohydrate degradation. Proteins placed by automatic annotation (unreviewed entries).

Sub-pathway: D-ribose 5-phosphate from D-ribulose 5-phosphate (non-oxidative stage)
Step 1 of 1: ribose-5-phosphate isomerase (EC 5.3.1.6). Genes: rpiA (SAMEA4412692_00781, A0A239SQN0)
  aldehydo-D-ribose 5-phosphate = D-ribulose 5-phosphate [RHEA:14657]

Sub-pathway: D-ribulose 5-phosphate from D-glucose 6-phosphate (oxidative stage)
Step 1 of 3: glucose-6-phosphate dehydrogenase (NADP(+)) (EC 1.1.1.49); glucose-6-phosphate dehydrogenase [NAD(P)(+)] (EC 1.1.1.363). Genes: zwf (SAMEA4412692_00869, A0A239STG8)
  D-glucose 6-phosphate + NADP(+) = 6-phospho-D-glucono-1,5-lactone + NADPH + H(+) [RHEA:15841]
Step 3 of 3: phosphogluconate dehydrogenase (NADP(+)-dependent, decarboxylating) (EC 1.1.1.44). Genes: cbpJ (SAMEA4412692_00461, A0A239SNL0)
  6-phospho-D-gluconate + NADP(+) = D-ribulose 5-phosphate + CO2 + NADPH [RHEA:10116]
